One subsystem of KBase model GCF_000214725.1, a genome-scale metabolic model of Methanobacterium paludis: 7 reactions and 16 genes.
The model file names no subsystems; reactions are grouped by the subsystem or pathway that their identifiers have in BiGG, VMH, KEGG or MetaCyc, so a group may be only a fragment of its pathway.

- H2O [cytosol] + ATP [cytosol] + Cd2+ [cytosol] → ADP [cytosol] + Phosphate [cytosol] + H+ [cytosol] + Cd2+ [extracellular space]. Cadmium-translocating P-type ATPase (EC 3.6.3.3, 3.6.3.46, 3.A.3.-.-), encoded by MSWAN_RS06530 and MSWAN_RS05855 and MSWAN_RS06045 and MSWAN_RS06060.
- H2O [cytosol] + ATP [cytosol] + Fe2+ [extracellular space] → ADP [cytosol] + Phosphate [cytosol] + H+ [cytosol] + Fe2+ [cytosol]. iron (II) transport via ABC system, encoded by MSWAN_RS03775 and feoB [MSWAN_RS02610].
- H2O [cytosol] + ATP [cytosol] + Phosphate [extracellular space] ⇌ ADP [cytosol] + 2 Phosphate [cytosol] + H+ [cytosol]. phosphate-transporting ATPase (EC 3.6.3.27, 3.A.1.7.-, 7.3.2.1), encoded by pstB [MSWAN_RS09455] and MSWAN_RS09475 and pstA [MSWAN_RS09460] and pstC [MSWAN_RS09465].
- H2O [cytosol] + ATP [cytosol] + Zn2+ [extracellular space] → ADP [cytosol] + Phosphate [cytosol] + Zn2+ [cytosol] + H+ [cytosol]. zinc transport via ABC system (EC 3.A.1.15.-, 7.2.2.s), encoded by MSWAN_RS05935 and MSWAN_RS05925 and MSWAN_RS05930.
- H2O [cytosol] + ATP [cytosol] + K+ [extracellular space] → ADP [cytosol] + Phosphate [cytosol] + H+ [cytosol] + K+ [cytosol]. K(+)-importing ATPase (EC 3.6.3.10, 3.6.3.12, 7.2.2.d), encoded by kdpB [MSWAN_RS05625] or kdpA [MSWAN_RS05630] or kdpC [MSWAN_RS05620].
- H2O [cytosol] + ATP [cytosol] + fe3 [extracellular space] → ADP [cytosol] + Phosphate [cytosol] + H+ [cytosol] + fe3 [cytosol]. ATP phosphohydrolase (ferric-ion-transporting) (EC 3.6.3.30, 7.2.2.e), no gene assigned.
- H2O [cytosol] + ATP [cytosol] + Hg2+ [cytosol] → ADP [cytosol] + Phosphate [cytosol] + H+ [cytosol] + Hg2+ [extracellular space]. Mercury (Hg+2) ABC transporter, encoded by MSWAN_RS06530 and MSWAN_RS05855 and MSWAN_RS06045 and MSWAN_RS06060.

Subsystem: Inorganic Ion Transport and Metabolism